AGORA2 Helicobacter canadensis MIT 98 5491, a genome-scale metabolic model of Helicobacter canadensis MIT 98 5491: subsystems with one or two reactions
Reactions are grouped by the subsystem they have in other AGORA2 strains.

Purine catabolism
- 5-amino-1-(5-phospho-D-ribosyl)imidazole-4-carboxylate + H+ -> 5-amino-1-(5-phospho-D-ribosyl)imidazole + CO2 in the cytoplasm. 5aizc decarboxylase (EC 4.1.1.21), encoded by 537970.15.peg.715.

Butanoate metabolism
- crotonoyl-CoA(4-) + H+ + NADH <-> Butanoyl-CoA + NAD+ in the cytoplasm. acyl-CoA dehydrogenase (butanoyl-CoA) (EC 1.3.8.1), encoded by 537970.15.peg.503.
- H+ + trans-Hex-2-enoyl-CoA + NADH <-> Hexanoyl-CoA (n-C6:0CoA) + NAD+ in the cytoplasm. acyl-CoA dehydrogenase (hexanoyl-CoA) (EC 1.3.8.1), encoded by 537970.15.peg.503.

Nucleotide salvage pathway
- Adenine + 5-Phospho-alpha-D-ribose 1-diphosphate -> AMP + Diphosphate in the cytoplasm. Adenine Phosphoribosyltransferase (EC 2.4.2.7, 2.4.2.8), encoded by 537970.15.peg.47 or 537970.15.peg.46.

Glutathione metabolism
- L-cysteinylglycine + H2O -> L-cysteine + Glycine in the cytoplasm. Alanyl Aminopeptidase (Cys-Gly) (EC 3.4.11.1, 3.4.11.2, 3.4.11.23, 3.4.13.-, 3.4.13.18), encoded by 537970.15.peg.1399 or 537970.15.peg.388 or 537970.15.peg.621 or 537970.15.peg.1156.
- L-cysteinylglycine + L-glutamate -> Reduced glutathione + H2O in the cytoplasm. Gamma-glutamyltransferase (EC 2.3.2.2), no gene assigned.

Beta-alanine metabolism
- L-aspartate + H+ -> beta-alanine + CO2 in the cytoplasm. Aspartate 1-Decarboxylase (EC 4.1.1.11, 4.1.1.15), encoded by 537970.9.1315.peg.

Cholesterol metabolism
- Dimethylallyl diphosphate + Isopentenyl diphosphate -> Geranyl diphosphate + Diphosphate in the cytoplasm. Dimethylallyltranstransferase (EC 2.5.1.1), encoded by 537970.15.peg.1430 or 537970.15.peg.1318.
- Geranyl diphosphate + Isopentenyl diphosphate -> Farnesyl diphosphate + Diphosphate in the cytoplasm. Geranyltranstransferase (EC 2.5.1.10), encoded by 537970.15.peg.1430 or 537970.15.peg.1318.

Fructose and mannose metabolism
- D-Fructose 1-phosphate <-> Dihydroxyacetone phosphate + D-Glyceraldehyde in the cytoplasm. D-Fructose 1-Phosphate D-Glyceraldehyde-3-Phosphate-Lyase (EC 4.1.2.13), encoded by 537970.15.peg.1209.
- D-Mannose 1-phosphate <-> D-Mannose 6-phosphate in the cytoplasm. Phosphomannomutase (EC 5.4.2.8), encoded by 537970.15.peg.831.

Glyoxylate and dicarboxylate metabolism
- Formate + NAD+ -> CO2 + NADH in the cytoplasm. Formate Dehydrogenase (EC 1.2.1.2), encoded by 537970.15.peg.1033.
- 2-phosphonatoglycolate(3-) + H2O -> glycolate + phosphate in the cytoplasm. Phosphoglycolate Phosphatase (EC 3.1.3.18), encoded by 537970.15.peg.534.

Starch and sucrose metabolism
- CTP + D-Glucose 1-phosphate + H+ <-> CDPglucose + Diphosphate in the cytoplasm. Glucose-1-phosphate cytidylyltransferase (EC 2.7.7.33), encoded by 537970.15.peg.173.

Nucleotide sugar metabolism
- dTTP + D-Glucose 1-phosphate + H+ -> dTDP-glucose(2-) + Diphosphate in the cytoplasm. Glucose-1-Phosphate Thymidylyltransferase (EC 2.7.7.24), encoded by 537970.15.peg.207.
- dTDP-glucose(2-) -> dTDP-4-dehydro-6-deoxy-alpha-D-glucose(2-) + H2O in the cytoplasm. DTDPglucose 4, 6-Dehydratase (EC 4.2.1.46), encoded by 537970.15.peg.751 or 537970.15.peg.208.

Galactose metabolism
- D-Glucose 1-phosphate + H+ + UTP <-> Diphosphate + UDPglucose in the cytoplasm. UTP-Glucose-1-Phosphate Uridylyltransferase (EC 2.7.7.9), encoded by 537970.15.peg.1443.
- UDPglucose <-> UDP-D-galactose(2-) in the cytoplasm. UDPglucose 4-Epimerase (EC 5.1.3.2), encoded by 537970.15.peg.152 or 537970.15.peg.178.

tRNA Charging
- L-Glutamyl-tRNA(Glu) + H+ + NADPH -> L-Glutamate 1-semialdehyde + NADP+ + tRNA (Glu) in the cytoplasm. glutamyl-tRNA reductase (EC 1.2.1.70), encoded by 537970.15.peg.1429.
- ATP + L-glutamate + tRNA (Glu) -> AMP + L-Glutamyl-tRNA(Glu) + Diphosphate in the cytoplasm. Glutamyl-tRNA synthetase (EC 6.1.1.17), encoded by 537970.15.peg.185.

Miscellaneous
- CO2 + H2O <-> H+ + Bicarbonate in the cytoplasm. Carboxylic Acid Dissociation (EC 4.2.1.1), encoded by 537970.15.peg.473.

Selenoamino acid metabolism
- H2O + selenomethionine <-> 2-Oxobutanoate + Methaneselenol + Ammonium in the cytoplasm. Cystathionine Gamma-Lyase (EC 4.4.1.1), encoded by 537970.9.784.peg.
- ATP + H2O + Selenide -> AMP + phosphate + Selenophosphate in the cytoplasm. Selenophosphate Synthase (EC 2.7.9.3), encoded by 537970.15.peg.1386.

Biosynthesis of siderophore group nonribosomal peptides
- H2O + Isochorismate -> 2,3-Dihydro-2,3-dihydroxybenzoate + Pyruvate in the cytoplasm. isochorismatase (EC 3.3.2.1), encoded by 537970.15.peg.1447.

Inositol phosphate metabolism
- myo-inositol + NAD+ -> 2-Inosose + H+ + NADH in the cytoplasm. inositol 2 dehydrogenase (EC 1.1.1.18), encoded by 537970.15.peg.691.

Oxidative phosphorylation
- H2O + Diphosphate -> H+ + 2 phosphate in the cytoplasm. Inorganic Diphosphatase (EC 3.6.1.1), encoded by 537970.15.peg.939.

Sulfur metabolism
- ATP + GTP + H2O + sulfate -> 5-adenylyl sulfate(2-) + GDP + phosphate + Diphosphate in the cytoplasm. Sulfate adenyltransferase (EC 2.7.7.4), encoded by 537970.15.peg.1379 and 537970.15.peg.1380 and 537970.15.peg.1381.
- H+ + NADPH + Oxidized thioredoxin <-> NADP+ + Reduced thioredoxin in the cytoplasm. Thioredoxin reductase (EC 1.8.1.9), encoded by 537970.15.peg.1451 or 537970.15.peg.1299.

Others
- Ubiquinone-8 + Tricarballylate -> cis-Aconitate + Ubiquinol-8 in the cytoplasm. Tricarballylate oxidase, encoded by 537970.15.peg.1284 and 537970.15.peg.1285.
- H2O + Peptide-L-methionine + Oxidized thioredoxin <-> Peptide-L-methionine (R)-S-oxide + Reduced thioredoxin in the cytoplasm. Peptide-methionine thioredoxin-disulfide S-oxidoreductase, encoded by 537970.15.peg.1158.

Zeatin biosynthesis
- 2-[(2R,5Z)-2-Carboxy-4-methylthiazol-5(2H)-ylidene]ethyl phosphate <-> 4-Methyl-5-[2-(phosphonooxy)ethyl]-1,3-thiazole-2-carboxylate in the cytoplasm. Thiazole tautomerase (TenI), encoded by 537970.9.83_3.peg.

Unassigned
- Isocitrate + NADP+ <-> oxalatosuccinate(3-) + H+ + NADPH in the cytoplasm. Isocitrate:NADP+ Oxidoreductase (Decarboxylating) Ec:1.1.1.42, encoded by 537970.15.peg.1613.
- oxalatosuccinate(3-) + H+ -> 2-Oxoglutarate + CO2 in the cytoplasm. Oxalosuccinate:NADP+ Oxidoreductase (Decarboxylating) Ec:1.1.1.42, encoded by 537970.15.peg.1613.